Target: PLAC9
Organism: Homo sapiens
Evidence: text mining, prediction, high-throughput screens or automatic expansion of pathway diagrams; not curated as such by hand
Identifier: Q5JTB6
Protein name: Placenta-specific protein 9

Text-mined or predicted regulation:
- Transcription factors without a cited paper, each regulates transcription of PLAC9: CTCF, EGR1, TFAP2C [PAZAR, DoRothEA confidence D]; PAX6 [ReMap, DoRothEA confidence D]

Intercellular roles and location: ecm, extracellular, secreted